EMBL GEMs Sphingomonas panacis DCY99: Methionine Metabolism
Organism: Sphingomonas panacis DCY99
16 reactions and 13 genes.
The model file names no subsystems; reactions are grouped by the subsystem or pathway that their identifiers have in BiGG, VMH, KEGG or MetaCyc, so a group may be only a fragment of its pathway.

- Acetyl-CoA + L-Homoserine ⇌ CoA + O Acetyl L homoserine in the cytosol. Homoserine O trans acetylase (EC 2.3.1.31), encoded by WP_069205945.1.
- L-Cysteine + O Acetyl L homoserine → Acetate + L-Cystathionine + H+ in the cytosol. Metb1 (EC 2.5.1.48), no gene assigned.
- L-Cystathionine + H2O → L-Homocysteine + Ammonium + Pyruvate in the cytosol. Cystathionine b-lyase (EC 4.4.1.8), encoded by WP_069204694.1.
- S-Adenosyl-L-homocysteine + H2O ⇌ Adenosine + L-Homocysteine in the cytosol. Adenosylhomocysteinase (EC 3.3.1.1), encoded by WP_069205977.1.
- 5-Methyltetrahydrofolate + L-Homocysteine → H+ + L-Methionine + 5,6,7,8-Tetrahydrofolate in the cytosol. Methionine synthase (EC 2.1.1.13), encoded by WP_069204058.1.
- ATP + H2O + L-Methionine → S-Adenosyl-L-methionine + Phosphate + Diphosphate in the cytosol. Methionine adenosyltransferase (EC 2.5.1.6), encoded by WP_069203436.1 or WP_069203443.1.
- S-Adenosyl-L-methionine + Cytosine ⇌ S-Adenosyl-L-homocysteine + H+ + 5-Methylcytosine in the cytosol. Cytosine 5 methyltransferase (EC 2.1.1.37), no gene assigned.
- S-Adenosyl-L-homocysteine + H2O → Adenine + S-Ribosyl-L-homocysteine in the cytosol. S-adenosylhomocysteine nucleosidase (EC 3.2.2.9), encoded by WP_069204441.1 or WP_069206636.1.
- H2O + L-Methionine → 2-Oxobutanoate + Ammonium + Methanethiol in the cytosol. Methionine g lyase (EC 4.4.1.11), encoded by WP_069204084.1.
- Hydrogen peroxide + L-Methionine → H2O + L-Methionine Sulfoxide in the cytosol. Methionine oxidation (spontaneous), spontaneous (no gene).
- L-Methionine Sulfoxide + Reduced thioredoxin → H2O + L-Methionine + Oxidized thioredoxin in the cytosol. L-methionine-S-oxide reductase (EC 1.8.4.14), encoded by WP_069206647.1 or WP_069207186.1 or (WP_069205968.1 and WP_069207186.1).
- Hydrogen peroxide + L-Methionine → H2O + L-methionine-R-sulfoxide in the cytosol. Methionine oxidation 2 (spontaneous), spontaneous (no gene).
- L-methionine-R-sulfoxide + Reduced thioredoxin → H2O + L-Methionine + Oxidized thioredoxin in the cytosol. L-methionine-R-sulfoxide reductase (EC 1.8.4.14), encoded by WP_069204043.1 or WP_069206647.1 or (WP_069204043.1 and WP_069205968.1).
- 5-Methyltetrahydrofolate + L-Homocysteine → L-Methionine + 5,6,7,8-Tetrahydrofolate in the cytosol. METS (EC 2.1.1.13), encoded by WP_069204058.1.
- L-Homoserine + Succinyl-CoA → CoA + O-Succinyl-L-homoserine in the cytosol. Homoserine O-succinyltransferase (EC 2.3.1.46), encoded by WP_069205945.1.
- L-Cysteine + O-Succinyl-L-homoserine → L-Cystathionine + H+ + Succinate in the cytosol. O-succinylhomoserine lyase (L-cysteine) (EC 2.5.1.48), no gene assigned.